# Taurine and hypotaurine metabolism - Prevotella histicola
KEGG pathway phis00430
Organism: Prevotella histicola (Prokaryotes > Bacteria > Bacteroidota > Prevotella)
The steps and any description are KEGG's general ones. This genome's genes are matched to them by orthology.
Only part of this genome's gene assignments is listed here.
Class: Metabolism > Metabolism of other amino acids

Phosphate acetyltransferase-acetate kinase pathway, acetyl-CoA => acetate (module M00579, complete in this genome)
1. Acetyl-CoA <=> Acetyl phosphate. Acetyl-CoA + Orthophosphate <=> CoA + Acetyl phosphate (R00230, EC 2.3.1.8). Catalysed by phosphate acetyltransferase: pta (J5A62_01155).
2. Acetyl phosphate <=> Acetate. ATP + Acetate <=> ADP + Acetyl phosphate (R00315, EC 2.7.2.1). Catalysed by acetate kinase: J5A62_01150.

Modules complete in this genome
* Phosphate acetyltransferase-acetate kinase pathway, acetyl-CoA => acetate (M00579)
